CTP biosynthesis via salvage pathway in Thermoactinomyces intermedius

Class: Pyrimidine metabolism. Proteins placed by automatic annotation (unreviewed entries).

Sub-pathway: CTP from cytidine
Step 1 of 3: uridine/cytidine kinase (EC 2.7.1.48). Genes: udk (I8U20_08040, A0A8I1A9B2)
  uridine + ATP = UMP + ADP + H(+) [RHEA:16825]
  cytidine + ATP = CMP + ADP + H(+) [RHEA:24674]
